Minicystis-rosea (paromita98/RECONSTRUCTION-OF-GENOME-SCALE-METABOLIC-MODEL): phosphatidylcholine biosynthesis IV
Organism: Minicystis rosea
3 reactions.

1. S-Adenosyl-L-methionine:ethanolamine-phosphate N-methyltransferase, EC 2.1.1.103
   S-Adenosyl-L-methionine + Phosphoethanolamine <=> H+ + S-Adenosyl-homocysteine + N-Methylethanolamine phosphate  (cytosol)

2. S-Adenosyl-L-methionine:phosphodimethylethanolamine N-methyltransferase, EC 2.1.1.103
   H+ + S-Adenosyl-homocysteine + Phosphocholine => S-Adenosyl-L-methionine + Phosphodimethylethanolamine  (cytosol)

3. S-Adenosyl-L-methionine:methylethanolamine phosphate N-methyltransferase, EC 2.1.1.103
   S-Adenosyl-L-methionine + N-Methylethanolamine phosphate => H+ + S-Adenosyl-homocysteine + Phosphodimethylethanolamine  (cytosol)